# Protein modification > acetylation > NatC N-terminal acetylase complex > catalytic component NAA30

Organism: Chlamydomonas reinhardtii
Source: MapMan bin assignment (PLAZA 5.0)

Genes assigned to this bin (1):
- CHLRE_14g623800v5 (uncharacterized protein)

Identifier: 18.2.3.1
Parent bin: Protein modification > acetylation > NatC N-terminal acetylase complex
